Isopentenyl diphosphate biosynthesis via DXP pathway in Pelagerythrobacter rhizovicinus

Class: Isoprenoid biosynthesis. Proteins placed by automatic annotation (unreviewed entries).

Sub-pathway: isopentenyl diphosphate from 1-deoxy-D-xylulose 5-phosphate
Step 1 of 6: 1-deoxy-D-xylulose-5-phosphate reductoisomerase (EC 1.1.1.267). Genes: dxr (ETX26_07115, A0A4Q2KM85)
  2-C-methyl-D-erythritol 4-phosphate + NADP(+) = 1-deoxy-D-xylulose 5-phosphate + NADPH + H(+) [RHEA:13717]
Step 3 of 6: 4-(cytidine 5'-diphospho)-2-C-methyl-D-erythritol kinase (EC 2.7.1.148). Genes: ispE (ETX26_04350, A0A4Q2KN45)
  4-CDP-2-C-methyl-D-erythritol + ATP = 4-CDP-2-C-methyl-D-erythritol 2-phosphate + ADP + H(+) [RHEA:18437]
Step 4 of 6: 2-C-methyl-D-erythritol 2,4-cyclodiphosphate synthase (EC 4.6.1.12); 2-C-methyl-D-erythritol 4-phosphate cytidylyltransferase (EC 2.7.7.60). Genes: ispDF (ETX26_05085, A0A4Q2KP23)
  4-CDP-2-C-methyl-D-erythritol 2-phosphate = 2-C-methyl-D-erythritol 2,4-cyclic diphosphate + CMP [RHEA:23864]
  2-C-methyl-D-erythritol 4-phosphate + CTP + H(+) = 4-CDP-2-C-methyl-D-erythritol + diphosphate [RHEA:13429]
Step 5 of 6: (E)-4-hydroxy-3-methylbut-2-enyl-diphosphate synthase (flavodoxin) (EC 1.17.7.3). Genes: ispG (ETX26_10935, A0A4Q2KLP1)
  (2E)-4-hydroxy-3-methylbut-2-enyl diphosphate + oxidized [flavodoxin] + H2O + 2 H(+) = 2-C-methyl-D-erythritol 2,4-cyclic diphosphate + reduced [flavodoxin] [RHEA:43604]
Step 6 of 6: 4-hydroxy-3-methylbut-2-enyl diphosphate reductase (EC 1.17.7.4). Genes: ispH (ETX26_09075, A0A4Q2KG92)
  isopentenyl diphosphate + 2 oxidized [2Fe-2S]-[ferredoxin] + H2O = (2E)-4-hydroxy-3-methylbut-2-enyl diphosphate + 2 reduced [2Fe-2S]-[ferredoxin] + 2 H(+) [RHEA:24488]
  dimethylallyl diphosphate + 2 oxidized [2Fe-2S]-[ferredoxin] + H2O = (2E)-4-hydroxy-3-methylbut-2-enyl diphosphate + 2 reduced [2Fe-2S]-[ferredoxin] + 2 H(+) [RHEA:24825]
